# Terpenoid backbone biosynthesis - Pyrus communis (pear)
KEGG pathway pcox00900
Organism: Pyrus communis (pear) (Eukaryotes > Plants > Eudicots > Rose family)
Projected from a reference pathway through KEGG orthologs, so not all of it need apply to this organism.
Only part of this genome's gene assignments is listed here.
Class: Metabolism > Metabolism of terpenoids and polyketides

[C5 isoprenoid biosynthesis, mevalonate pathway (module M00095, complete in this genome)]
1. Acetyl-CoA <=> Acetoacetyl-CoA. Reaction R00238.
2. Acetoacetyl-CoA + Acetyl-CoA => (S)-3-Hydroxy-3-methylglutaryl-CoA. (S)-3-Hydroxy-3-methylglutaryl-CoA + CoA <=> Acetyl-CoA + H2O + Acetoacetyl-CoA (R01978, EC 2.3.3.10). Catalysed by hydroxymethylglutaryl-CoA synthase: 137722912.
3. (S)-3-Hydroxy-3-methylglutaryl-CoA => (R)-Mevalonate. (R)-Mevalonate + CoA + 2 NADP+ <=> (S)-3-Hydroxy-3-methylglutaryl-CoA + 2 NADPH + 2 H+ (R02082, EC 1.1.1.34). Catalysed by hydroxymethylglutaryl-CoA reductase (NADPH): 137727986.
4. (R)-Mevalonate => (R)-5-Phosphomevalonate. ATP + (R)-Mevalonate <=> ADP + (R)-5-Phosphomevalonate (R02245, EC 2.7.1.36). Catalysed by mevalonate kinase: 137723553, 137745268.
5. (R)-5-Phosphomevalonate => (R)-5-Diphosphomevalonate. ATP + (R)-5-Phosphomevalonate <=> ADP + (R)-5-Diphosphomevalonate (R03245, EC 2.7.4.2). Catalysed by phosphomevalonate kinase: 137740170.
6. (R)-5-Diphosphomevalonate => Isopentenyl diphosphate. Reaction R01121.
7. Isopentenyl diphosphate <=> Dimethylallyl diphosphate. Reaction R01123.

[C10-C20 isoprenoid biosynthesis, plants (module M00366, complete in this genome)]
1. Dimethylallyl diphosphate + Isopentenyl diphosphate => Geranyl diphosphate. Dimethylallyl diphosphate + Isopentenyl diphosphate <=> Diphosphate + Geranyl diphosphate (R01658, EC 2.5.1.1). Catalysed by farnesyl diphosphate synthase: 137715201, 137722672, 137729039, 137742655; geranylgeranyl diphosphate synthase, type II: 137708312; geranyl diphosphate synthase: 137724597.
2. Geranyl diphosphate + Isopentenyl diphosphate => trans,trans-Farnesyl diphosphate. Geranyl diphosphate + Isopentenyl diphosphate <=> Diphosphate + trans,trans-Farnesyl diphosphate (R02003, EC 2.5.1.10). Catalysed by farnesyl diphosphate synthase: 137715201, 137722672, 137729039, 137742655; geranylgeranyl diphosphate synthase, type II: 137708312.
3. trans,trans-Farnesyl diphosphate + Isopentenyl diphosphate => Geranylgeranyl diphosphate. trans,trans-Farnesyl diphosphate + Isopentenyl diphosphate <=> Diphosphate + Geranylgeranyl diphosphate (R02061, EC 2.5.1.29). Catalysed by geranylgeranyl diphosphate synthase, type II: 137708312.

[Further reactions]
  Isopentenyl phosphate => Isopentenyl diphosphate. ATP + Isopentenyl phosphate <=> ADP + Isopentenyl diphosphate (R10093, EC 2.7.4.26). Catalysed by isopentenyl phosphate kinase: 137736758.
  D-Glyceraldehyde 3-phosphate + Pyruvate <=> 1-Deoxy-D-xylulose 5-phosphate. Pyruvate + D-Glyceraldehyde 3-phosphate <=> 1-Deoxy-D-xylulose 5-phosphate + CO2 (R05636, EC 2.2.1.7). Catalysed by 1-deoxy-D-xylulose-5-phosphate synthase: 137720799.
  2-C-Methyl-D-erythritol 4-phosphate => 4-(Cytidine 5'-diphospho)-2-C-methyl-D-erythritol. 2-C-Methyl-D-erythritol 4-phosphate + CTP <=> 4-(Cytidine 5'-diphospho)-2-C-methyl-D-erythritol + Diphosphate (R05633, EC 2.7.7.60). Catalysed by 2-C-methyl-D-erythritol 4-phosphate cytidylyltransferase: 137718213, 137745984.
  Dimethylallyl diphosphate => Isoprene. Dimethylallyl diphosphate <=> Isoprene + Diphosphate (R08199, EC 4.2.3.27). Catalysed by isoprene synthase: 137709184.
  trans,trans-Farnesyl diphosphate => ditrans,polycis-Polyprenyl diphosphate. trans,trans-Farnesyl diphosphate + n Isopentenyl diphosphate <=> ditrans,polycis-Polyprenyl diphosphate + n Diphosphate (R05556, EC 2.5.1.87). Catalysed by ditrans,polycis-polyprenyl diphosphate synthase: 137726150, 137748450.
  (2E,6E)-Farnesol => trans,trans-Farnesyl phosphate. (2E,6E)-Farnesol + CTP <=> trans,trans-Farnesyl phosphate + CDP (R09849, EC 2.7.1.216). Catalysed by farnesol kinase: FOLK (137742506).
  trans,trans-Farnesyl diphosphate => S-Farnesyl protein. trans,trans-Farnesyl diphosphate + Protein-cysteine <=> S-Farnesyl protein + Diphosphate (R09844, EC 2.5.1.58). Catalysed by protein farnesyltransferase/geranylgeranyltransferase type-1 subunit alpha: FTA (137722962).
  S-Farnesyl protein => Protein C-terminal S-farnesyl-L-cysteine. S-Farnesyl protein + H2O <=> Protein C-terminal S-farnesyl-L-cysteine + Peptide (R09845, EC 3.4.24.84). Catalysed by STE24 endopeptidase: ATSTE24 (137720605).
  Protein C-terminal S-farnesyl-L-cysteine methyl ester => Protein C-terminal S-farnesyl-L-cysteine. Protein C-terminal S-farnesyl-L-cysteine + Methanol <=> Protein C-terminal S-farnesyl-L-cysteine methyl ester + H2O (R09846, EC 3.1.1.-). Catalysed by prenylcysteine alpha-carboxyl methylesterase: 137731065, 137736857, 137739735.
  Farnesylcysteine => 2-trans,6-trans-Farnesal. Farnesylcysteine + Oxygen + H2O <=> 2-trans,6-trans-Farnesal + L-Cysteine + Hydrogen peroxide (R09562, EC 1.8.3.5, 1.8.3.6). Catalysed by prenylcysteine oxidase / farnesylcysteine lyase: FCLY (137737297).
  (2E,6E)-Farnesol <=> 2-trans,6-trans-Farnesal. (2E,6E)-Farnesol + NAD+ <=> 2-trans,6-trans-Farnesal + NADH + H+ (R10412, EC 1.1.1.354). Catalysed by NAD+-dependent farnesol dehydrogenase: FLDH (137718398).

[Modules complete in this genome]
  C10-C20 isoprenoid biosynthesis, plants (M00366)
  C5 isoprenoid biosynthesis, mevalonate pathway (M00095)
